Pathway: Phenylalanine metabolism - Mixta intestinalis
KEGG pathway mint00360
Organism: Mixta intestinalis (Prokaryotes > Bacteria > Enterobacteria > Mixta)
Genes are placed on KEGG's reference pathway by orthology. The organism may not use every step.
Class: Metabolism > Amino acid metabolism

[Reactions]
trans-Cinnamate => cis-3-(3-Carboxyethenyl)-3,5-cyclohexadiene-1,2-diol. trans-Cinnamate + Oxygen + NADH + H+ <=> cis-3-(3-Carboxyethenyl)-3,5-cyclohexadiene-1,2-diol + NAD+ (R06783, EC 1.14.12.19). Catalysed by 3-phenylpropionate/trans-cinnamate dioxygenase ferredoxin reductase component: andAa (C7M51_02647).
Phenylpropanoate => cis-3-(Carboxy-ethyl)-3,5-cyclo-hexadiene-1,2-diol. Phenylpropanoate + Oxygen + NADH + H+ <=> cis-3-(Carboxy-ethyl)-3,5-cyclo-hexadiene-1,2-diol + NAD+ (R06782, EC 1.14.12.19). Catalysed by 3-phenylpropionate/trans-cinnamate dioxygenase ferredoxin reductase component: andAa.
Phenylpyruvate <=> L-Phenylalanine. L-Phenylalanine + 2-Oxoglutarate <=> Phenylpyruvate + L-Glutamate (R00694, EC 2.6.1.1, 2.6.1.57, 2.6.1.9). Catalysed by aspartate aminotransferase: aspC (C7M51_00765); histidinol-phosphate aminotransferase: hisC (C7M51_01863); aromatic-amino-acid transaminase: tyrB (C7M51_03077).
D-Phenylalanine => Phenylpyruvate. D-Phenylalanine + H2O + Quinone <=> Phenylpyruvate + Ammonia + Hydroquinone (R01374, EC 1.4.5.1). Catalysed by D-amino-acid dehydrogenase: dadA (C7M51_01494).
2-Phenylacetamide => Phenylacetic acid. 2-Phenylacetamide + H2O <=> Phenylacetic acid + Ammonia (R02540, EC 3.5.1.4). Catalysed by amidase: atzE (C7M51_02419).
